Polycyclic aromatic hydrocarbon degradation in Burkholderia aenigmatica
Subsystem of 2015348.3 (emmamglass/ProbioticsAndWomensHealth), a genome-scale metabolic model of Burkholderia aenigmatica. It holds 5 reactions and 2 genes.
The model file names no subsystems; reactions are grouped by the subsystem or pathway that their identifiers have in BiGG, VMH, KEGG or MetaCyc, so a group may be only a fragment of its pathway.
Identifiers like vpe:Varpa_2932 are KEGG genes, often of other species, which seem to stand in for this genome's matching genes.

1. anthracene,NADH:oxygen oxidoreductase (1,2-hydroxylating), EC 1.14.12.12
   Anthracene + NADH + O2 + H+ => cis-1,2-Anthracenediol + NAD  (cytosol)
   Genes: vpe:Varpa_2932

2. R09159, EC 1.14.12.12
   Benzpyrene + NADH + O2 + H+ => Benzo[a]pyrene-cis-9,10-dihydrodiol + NAD  (cytosol)
   Genes: vpe:Varpa_2932

3. rxn11655, EC 1.14.12.12
   Fluorene + NADH + O2 + H+ => (+)-(1R,2S)-cis-3,4-Dihydroxy-3,4-dihyd + NAD  (cytosol)
   Genes: vpe:Varpa_2932

4. Fluorene,Nadh:Oxygen Oxidoreductase, EC 1.14.-.-, 1.14.12.-, 1.14.12.12
   NADH + O2 + H+ + Fluorene => 9-Fluorenol + H2O + NAD  (cytosol)
   Genes: vpe:Varpa_2932

5. 1-Hydroxy-2-Naphthoate,Nadh:Oxygen Oxidoreductase (2-Hydroxylating, Decarboxylating), EC 1.14.13.1, 1.14.13.135
   1-Hydroxy-2-naphthoate + NADH + O2 + 2 H+ => 1,2-Naphthalenediol + H2O + NAD + CO2  (cytosol)
   Genes: bur:Bcep18194_B1231

Genes: vpe:Varpa_2932, bur:Bcep18194_B1231